One subsystem of AGORA2 Campylobacter rectus RM3267, a genome-scale metabolic model of Campylobacter rectus RM3267, version 2.01: 14 reactions and 8 genes.

reaction | equation | compartment | EC | gene rule | PMID
1-deoxy-D-xylulose 5-phosphate synthase | Glyceraldehyde 3-phosphate + proton + Pyruvate -> Carbon dioxide + 1-deoxy-D-xylulose 5-phosphate | cytosol | 4.1.3.37 | 553218.4.394.peg | -
1-deoxy-D-xylulose reductoisomerase, reversible | 1-deoxy-D-xylulose 5-phosphate + proton + Nicotinamide adenine dinucleotide phosphate - reduced <-> 2-C-methyl-D-erythritol 4-phosphate + Nicotinamide adenine dinucleotide phosphate | cytosol | 1.1.1.267 | g.2258.peg.373 | -
2-C-methyl-D-erythritol 4-phosphate cytidylyltransferase | 2-C-methyl-D-erythritol 4-phosphate + CTP + proton -> 4-(cytidine 5-diphospho)-2-C-methyl-D-erythritol + Diphosphate | cytosol | 2.7.7.60 | g.2258.peg.886 | -
4-(cytidine 5-diphospho)-2-C-methyl-D-erythritol kinase | 4-(cytidine 5-diphospho)-2-C-methyl-D-erythritol + ATP -> 2-phospho-4-(cytidine 5-diphospho)-2-C-methyl-D-erythritol + ADP + proton | cytosol | 2.7.1.148 | g.2258.peg.1108 | -
2-C-methyl-D-erythritol 2,4-cyclodiphosphate synthase | 2-phospho-4-(cytidine 5-diphospho)-2-C-methyl-D-erythritol -> 2-C-methyl-D-erythritol 2,4-cyclodiphosphate + CMP | cytosol | 4.6.1.12 | g.2258.peg.886 | -
2C-methyl-D-erythritol 2,4 cyclodiphosphate dehydratase | 2-C-methyl-D-erythritol 2,4-cyclodiphosphate + Nicotinamide adenine dinucleotide - reduced -> 1-hydroxy-2-methyl-2-(E)-butenyl 4-diphosphate + Water + Nicotinamide adenine dinucleotide | cytosol | 1.17.7.1 | g.2258.peg.968 | -
1-hydroxy-2-methyl-2-(E)-butenyl 4-diphosphate reductase (dmpp) | 1-hydroxy-2-methyl-2-(E)-butenyl 4-diphosphate + proton + Nicotinamide adenine dinucleotide - reduced -> Dimethylallyl diphosphate + Water + Nicotinamide adenine dinucleotide | cytosol | 1.17.1.2 | g.2258.peg.289 | -
4-hydroxy-3-methylbut-2-enyl diphosphate reductase (NADP), reversible | 1-hydroxy-2-methyl-2-(E)-butenyl 4-diphosphate + proton + Nicotinamide adenine dinucleotide phosphate - reduced <-> Dimethylallyl diphosphate + Water + Nicotinamide adenine dinucleotide phosphate | cytosol | 1.17.1.2 | g.2258.peg.289 | -
1-hydroxy-2-methyl-2-(E)-butenyl 4-diphosphate reductase (ipdp) | 1-hydroxy-2-methyl-2-(E)-butenyl 4-diphosphate + proton + Nicotinamide adenine dinucleotide - reduced -> Water + Isopentenyl diphosphate + Nicotinamide adenine dinucleotide | cytosol | 1.17.1.2 | g.2258.peg.289 | -
geranylgeranyltranstransferase | 2-trans,6-trans,10-trans-geranylgeranyl diphosphate(3-) + Isopentenyl diphosphate -> all-trans-Pentaprenyl diphosphate + Diphosphate | cytosol | 2.5.1.81 | g.2258.peg.2476 or g.2258.peg.1025 | -
trans-pentaprenyltranstransferase | Isopentenyl diphosphate + all-trans-Pentaprenyl diphosphate -> all-trans-Hexaprenyl diphosphate + Diphosphate | cytosol | 2.5.1.90 | g.2258.peg.1025 or g.2258.peg.2476 | -
trans-hexaprenyltranstransferase | all-trans-Hexaprenyl diphosphate + Isopentenyl diphosphate -> all-trans-Heptaprenyl diphosphate + Diphosphate | cytosol | 2.5.1.30 | g.2258.peg.1025 or g.2258.peg.2476 | -
all-trans-Heptaprenyltransferase | all-trans-Heptaprenyl diphosphate + Isopentenyl diphosphate -> all-trans-Octaprenyl diphosphate + Diphosphate | cytosol | 2.5.1.90 | g.2258.peg.2476 or g.2258.peg.1025 | -
isopentenyl-diphosphateNAD(P)+ oxidoreductase | 1-hydroxy-2-methyl-2-(E)-butenyl 4-diphosphate + proton + Nicotinamide adenine dinucleotide phosphate - reduced -> Water + Isopentenyl diphosphate + Nicotinamide adenine dinucleotide phosphate | cytosol | 1.17.1.2 | g.2258.peg.289 | -

Genes: g.2258.peg.1108, g.2258.peg.289, g.2258.peg.373, 553218.4.394.peg, g.2258.peg.2476, g.2258.peg.1025, g.2258.peg.968, g.2258.peg.886

Subsystem: Terpenoid backbone biosynthesis